Organism: Gallus gallus

Ligands in cell-cell communication lists:
LOC107049570: listed by ConnectomeDB2025; inferred from the human pair; PMID 11408607, 7592910, 8632753
NPY (Pro-neuropeptide Y): listed by ConnectomeDB2025; inferred from the human pair; PMID 15966750, 7559383, 7592910, 8632753

Receptor: NPY2R
Protein name: Neuropeptide Y receptor type 2